(R)-pantothenate biosynthesis in Fusarium odoratissimum

Class: Cofactor biosynthesis. Proteins placed by automatic annotation (unreviewed entries).

Sub-pathway: (R)-pantothenate from (R)-pantoate and beta-alanine
Step 1 of 1: pantoate--beta-alanine ligase (AMP-forming) (EC 6.3.2.1). Genes: FOC4_g10008121 (N1RPH2)
  (R)-pantoate + beta-alanine + ATP = (R)-pantothenate + AMP + diphosphate + H(+) [RHEA:10912]
